Tetrahydrofolate biosynthesis in Sphingomonas carotinifaciens

Class: Cofactor biosynthesis. Proteins placed by automatic annotation (unreviewed entries).

Sub-pathway: 5,6,7,8-tetrahydrofolate from 7,8-dihydrofolate
Step 1 of 1: dihydrofolate reductase (EC 1.5.1.3). Genes: SAMN05216557_101492 (A0A1G7FPI6)
  (6S)-5,6,7,8-tetrahydrofolate + NADP(+) = 7,8-dihydrofolate + NADPH + H(+) [RHEA:15009]

Not placed at a step:
Other members. Genes: SAMN05216557_101772 (A0A1G7G9H3)
